AGORA2 Variovorax paradoxus H108: Vitamin B12 metabolism
Organism: Variovorax paradoxus H108
19 reactions and 14 genes.

1. Cobinamide adenyltransferase (CBIAT), EC 2.5.1.17
   ATP + Cobinamide + H+ <=> Adenosyl cobinamide + triphosphate(5-)  (cytosol)
   Genes: APR47_RS19495
   MetaNetX MNXR81868

2. Adenosyl cobinamide kinase (ADOCBIK), EC 2.7.1.156
   Adenosyl cobinamide + ATP => Adenosyl cobinamide phosphate + ADP + H+  (cytosol)
   Genes: APR47_RS28995
   MetaNetX MNXR81559

3. Adenosyl cobinamide phosphate guanyltransferase (ACBIPGT), EC 2.7.1.156
   Adenosyl cobinamide phosphate + GTP + H+ => Adenosine-GDP-cobinamide + Diphosphate  (cytosol)
   Genes: APR47_RS28995
   MetaNetX MNXR356

4. Adenosylcobalamin 5-phosphate synthase (ADOCBLS), EC 3.1.3.73
   Adenosine-GDP-cobinamide + N1-(alpha-D-ribosyl)-5,6-dimethylbenzimidazole => Adenosylcobalamin + GMP + H+  (cytosol)
   Genes: APR47_RS19620
   MetaNetX MNXR81563

5. Adenosyl cobinamide kinase (GTP) (ADOCBIK2), EC 2.7.1.156
   Adenosyl cobinamide + GTP => Adenosyl cobinamide phosphate + GDP + H+  (cytosol)
   Genes: APR47_RS28995
   MetaNetX MNXR85460

6. cobaltochelatase (COCHL), EC 6.6.1.2
   ATP + Co2+ + H2O + Hydrogenobyrinate a,c diamide => ADP + Cob(II)yrinate a,c diamide + 3 H+ + phosphate  (cytosol)
   Genes: APR47_RS34910 or APR47_RS34915
   MetaNetX MNXR82024

7. cob(II)yrinic acid a,c-diamide reductase (CYRDAR), EC 1.16.8.1
   2 Cob(II)yrinate a,c diamide + NADH => 2 Cob(I)yrinate a,c diamide + H+ + NAD+  (cytosol)
   Genes: APR47_RS19500
   MetaNetX MNXR71302

8. cob(I)yrinic acid a,c-diamide adenosyltransferase (CYRDAAT), EC 2.5.1.17
   ATP + Cob(I)yrinate a,c diamide + H+ => Adenosyl cobyrinate diamide + triphosphate(5-)  (cytosol)
   Genes: APR47_RS19495
   MetaNetX MNXR82082

9. adenosylcobyric acid synthase (glutamine-hydrolysing) (ADCYRS), EC 6.3.5.10
   Adenosyl cobyrinate diamide + 4 ATP + 4 L-glutamine + 4 H2O => adenosyl-cobyric acid + 4 ADP + 4 L-glutamate + 4 H+ + 4 phosphate  (cytosol)
   Genes: APR47_RS19610
   MetaNetX MNXR81554

10. adenosylcobinamide-phosphate synthase (ADCPS1), EC 6.3.1.10
   adenosyl-cobyric acid + 1-Aminopropan-2-ol + ATP => Adenosyl cobinamide + ADP + H+ + phosphate  (cytosol)
   Genes: APR47_RS27835 or APR47_RS19520
   MetaNetX MNXR81553

11. adenosylcobinamide-phosphate synthase (ADCPS2), EC 6.3.1.10
   adenosyl-cobyric acid + D-1-Aminopropan-2-ol O-phosphate + ATP => Adenosyl cobinamide phosphate + ADP + H+ + phosphate  (cytosol)
   Genes: APR47_RS19520 or APR47_RS27835
   MetaNetX MNXR469

12. Oxygen Independent coproporphyrinogen-III oxidase (CPPPGO2), EC 1.3.99.22
   2 S-Adenosyl-L-methionine + Coproporphyrinogen III => 2 CO2 + 2 5-Deoxyadenosine + 2 L-methionine + Protoporphyrinogen IX  (cytosol)
   Genes: APR47_RS00760 or APR47_RS00520
   MetaNetX MNXR1273

13. protoporphyrinogen oxidase (anaerobic) (PPPGO3), EC 1.3.3.4
   3 Fumarate + Protoporphyrinogen IX => Protoporphyrin + 3 Succinate  (cytosol)
   MetaNetX MNXR69778

14. alpha-ribazole 5-phosphate phosphatase (RZ5PP), EC 3.1.3.-
   N1-(5-Phospho-alpha-D-ribosyl)-5,6-dimethylbenzimidazole + H2O => phosphate + N1-(alpha-D-ribosyl)-5,6-dimethylbenzimidazole  (cytosol)
   Genes: APR47_RS19625
   MetaNetX MNXR4671

15. threonine-phosphate decarboxylase (THRPD), EC 4.1.1.81
   H+ + L-Threonine O-3-phosphate => D-1-Aminopropan-2-ol O-phosphate + CO2  (cytosol)
   Genes: APR47_RS19525
   MetaNetX MNXR5061

16. S adenosyl L methionine uroporphyrinogen III C methyltransferase (UPP3MT3)
   S-Adenosyl-L-methionine + Uroporphyrinogen III <=> S-Adenosyl-L-homocysteine + H+ + Precorrin 1  (cytosol)
   Genes: APR47_RS11610
   MetaNetX MNXR5475

17. S adenosyl L methionine precorrin 1 C methyltransferase (P1CM)
   S-Adenosyl-L-methionine + Precorrin 1 <=> S-Adenosyl-L-homocysteine + dihydrosirohydrochlorin  (cytosol)
   Genes: APR47_RS11610
   MetaNetX MNXR6043

18. sirohydrochlorin dehydrogenase (NAD) (SHCHD2), EC 1.3.1.76, 2.1.1.107
   dihydrosirohydrochlorin + NAD+ => H+ + NADH + sirohydrochlorin  (cytosol)
   MetaNetX MNXR69898

19. sirohydrochlorin ferrochelatase (SHCHF), EC 2.1.1.107, 1.3.1.76, 4.99.1.4
   Fe2+ + sirohydrochlorin => 3 H+ + Siroheme  (cytosol)
   MetaNetX MNXR69900

Genes: APR47_RS28995, APR47_RS27835, APR47_RS19520, APR47_RS19610, APR47_RS19620, APR47_RS19495, APR47_RS34910, APR47_RS34915, APR47_RS00760, APR47_RS00520, APR47_RS19500, APR47_RS11610, APR47_RS19625, APR47_RS19525